# Carbon fixation in photosynthetic organisms - Pseudarthrobacter phenanthrenivorans
KEGG pathway apn00710
Organism: Pseudarthrobacter phenanthrenivorans (Prokaryotes > Bacteria > Actinomycetota > Pseudarthrobacter)
Derived from the reference map by orthology, which does not show that the pathway is active here.
Class: Metabolism > Energy metabolism

Reductive pentose phosphate cycle (Calvin cycle) (module M00165, partly present)
1) CO2 + D-Ribulose 1,5-bisphosphate => 3-Phospho-D-glycerate. Reaction R00024. No gene is listed for this step.
2) 3-Phospho-D-glycerate => 3-Phospho-D-glyceroyl phosphate. ATP + 3-Phospho-D-glycerate <=> ADP + 3-Phospho-D-glyceroyl phosphate (R01512, EC 2.7.2.3). Catalysed by phosphoglycerate kinase: Asphe3_18070.
3) 3-Phospho-D-glyceroyl phosphate => D-Glyceraldehyde 3-phosphate. D-Glyceraldehyde 3-phosphate + Orthophosphate + NAD+ <=> 3-Phospho-D-glyceroyl phosphate + NADH + H+ (R01061, EC 1.2.1.12). Catalysed by glyceraldehyde 3-phosphate dehydrogenase (phosphorylating): Asphe3_18060, Asphe3_23160.
4) D-Glyceraldehyde 3-phosphate <=> Glycerone phosphate (R01015, EC 5.3.1.1). Catalysed by triosephosphate isomerase (TIM): Asphe3_18080.
5) D-Glyceraldehyde 3-phosphate + Glycerone phosphate => D-Fructose 1,6-bisphosphate. D-Fructose 1,6-bisphosphate <=> Glycerone phosphate + D-Glyceraldehyde 3-phosphate (R01068, EC 4.1.2.13). Catalysed by fructose-bisphosphate aldolase, class II: Asphe3_05500.
6) D-Fructose 1,6-bisphosphate => D-Fructose 6-phosphate. D-Fructose 1,6-bisphosphate + H2O <=> D-Fructose 6-phosphate + Orthophosphate (R00762, EC 3.1.3.11). Catalysed by fructose-1,6-bisphosphatase II: Asphe3_12120.
7) D-Fructose 6-phosphate + D-Glyceraldehyde 3-phosphate <=> D-Erythrose 4-phosphate + D-Xylulose 5-phosphate (R01067, EC 2.2.1.1). Catalysed by transketolase: Asphe3_18160.
8) D-Erythrose 4-phosphate + Glycerone phosphate => Sedoheptulose 1,7-bisphosphate. Sedoheptulose 1,7-bisphosphate <=> Glycerone phosphate + D-Erythrose 4-phosphate (R01829, EC 4.1.2.13). Catalysed by fructose-bisphosphate aldolase, class II: Asphe3_05500.
9) From the product of step 7: D-Erythrose 4-phosphate + D-Fructose 6-phosphate => Sedoheptulose 7-phosphate + D-Glyceraldehyde 3-phosphate. Sedoheptulose 7-phosphate + D-Glyceraldehyde 3-phosphate <=> D-Erythrose 4-phosphate + D-Fructose 6-phosphate (R08575, EC 2.2.1.2). Catalysed by transaldolase: Asphe3_18150.
10) From the product of step 8: Sedoheptulose 1,7-bisphosphate => Sedoheptulose 7-phosphate. Reaction R01845. No gene is listed for this step.
11) Sedoheptulose 7-phosphate + D-Glyceraldehyde 3-phosphate <=> D-Ribose 5-phosphate + D-Xylulose 5-phosphate (R01641, EC 2.2.1.1). Catalysed by transketolase: Asphe3_18160.
12) D-Ribose 5-phosphate <=> D-Ribulose 5-phosphate (R01056, EC 5.3.1.6). Catalysed by ribose 5-phosphate isomerase B: Asphe3_20050, Asphe3_22850.
13) From the product of step 11: D-Xylulose 5-phosphate => D-Ribulose 5-phosphate. D-Ribulose 5-phosphate <=> D-Xylulose 5-phosphate (R01529, EC 5.1.3.1). Catalysed by ribulose-phosphate 3-epimerase: Asphe3_16520.
14) D-Ribulose 5-phosphate => D-Ribulose 1,5-bisphosphate. Reaction R01523. No gene is listed for this step.

Further reactions
* Phosphoenolpyruvate => Oxaloacetate. Orthophosphate + Oxaloacetate <=> H2O + Phosphoenolpyruvate + CO2 (R00345, EC 4.1.1.31). Catalysed by phosphoenolpyruvate carboxylase: Asphe3_06370.
